Biosynthesis of unsaturated fatty acids - Henningerozyma blattae
KEGG pathway tbl01040
Organism: Henningerozyma blattae (Eukaryotes > Fungi > Ascomycetes > Saccharomycetes)
Projected from a reference pathway through KEGG orthologs, so not all of it need apply to this organism.
Class: Metabolism > Lipid metabolism

[beta-Oxidation, peroxisome, VLCFA (module M00861, partly present)]
Step 1: (6Z,9Z,12Z,15Z,18Z,21Z)-Tetracosahexaenoyl-CoA => (2E,6Z,9Z,12Z,15Z,18Z,21Z)-Tetracosaheptaenoyl-CoA. (6Z,9Z,12Z,15Z,18Z,21Z)-Tetracosahexaenoyl-CoA + Oxygen <=> (2E,6Z,9Z,12Z,15Z,18Z,21Z)-Tetracosaheptaenoyl-CoA + Hydrogen peroxide (R07934, EC 1.3.3.6). Catalysed by acyl-CoA oxidase: TBLA0I03240 (TBLA_0I03240).
Step 2: (2E,6Z,9Z,12Z,15Z,18Z,21Z)-Tetracosaheptaenoyl-CoA => (3R,6Z,9Z,12Z,15Z,18Z,21Z)-3-Hydroxytetracosahexaenoyl-CoA. Reaction R07935. No gene is listed for this step.
Step 3: (3R,6Z,9Z,12Z,15Z,18Z,21Z)-3-Hydroxytetracosahexaenoyl-CoA => (6Z,9Z,12Z,15Z,18Z,21Z)-3-Oxotetracosahexaenoyl-CoA. Reaction R07936. No gene is listed for this step.
Step 4: (6Z,9Z,12Z,15Z,18Z,21Z)-3-Oxotetracosahexaenoyl-CoA => (4Z,7Z,10Z,13Z,16Z,19Z)-Docosahexaenoyl-CoA. (4Z,7Z,10Z,13Z,16Z,19Z)-Docosahexaenoyl-CoA + Acetyl-CoA <=> CoA + (6Z,9Z,12Z,15Z,18Z,21Z)-3-Oxotetracosahexaenoyl-CoA (R07937, EC 2.3.1.16). Catalysed by acetyl-CoA acyltransferase 1: TBLA0E01830 (TBLA_0E01830).
Step 5: New starting compound: (6Z,9Z,12Z,15Z,18Z)-Tetracosapentaenoyl-CoA => (2E,6Z,9Z,12Z,15Z,18Z)-Tetracosahexaenoyl-CoA. (6Z,9Z,12Z,15Z,18Z)-Tetracosapentaenoyl-CoA + Oxygen <=> (2E,6Z,9Z,12Z,15Z,18Z)-Tetracosahexaenoyl-CoA + Hydrogen peroxide (R07950, EC 1.3.3.6). Catalysed by acyl-CoA oxidase: TBLA0I03240.
Step 6: (2E,6Z,9Z,12Z,15Z,18Z)-Tetracosahexaenoyl-CoA => (3R,6Z,9Z,12Z,15Z,18Z)-3-Hydroxytetracosapentaenoyl-CoA. Reaction R07951. No gene is listed for this step.
Step 7: (3R,6Z,9Z,12Z,15Z,18Z)-3-Hydroxytetracosapentaenoyl-CoA => (6Z,9Z,12Z,15Z,18Z)-3-Oxotetracosapentaenoyl-CoA. Reaction R07952. No gene is listed for this step.
Step 8: (6Z,9Z,12Z,15Z,18Z)-3-Oxotetracosapentaenoyl-CoA => (4Z,7Z,10Z,13Z,16Z)-Docosapentaenoyl-CoA. (4Z,7Z,10Z,13Z,16Z)-Docosapentaenoyl-CoA + Acetyl-CoA <=> CoA + (6Z,9Z,12Z,15Z,18Z)-3-Oxotetracosapentaenoyl-CoA (R07953, EC 2.3.1.16). Catalysed by acetyl-CoA acyltransferase 1: TBLA0E01830.

[Further reactions]
* (4Z,7Z,10Z,13Z,16Z,19Z)-Docosahexaenoyl-CoA => (4Z,7Z,10Z,13Z,16Z,19Z)-Docosahexaenoic acid. (4Z,7Z,10Z,13Z,16Z,19Z)-Docosahexaenoyl-CoA + H2O <=> CoA + (4Z,7Z,10Z,13Z,16Z,19Z)-Docosahexaenoic acid (R08180, EC 3.1.2.2). Catalysed by acyl-coenzyme A thioesterase 1/2/4: TBLA0H02360 (TBLA_0H02360).
* Palmitoyl-CoA => Hexadecanoic acid. Palmitoyl-CoA + H2O <=> CoA + Hexadecanoic acid (R01274, EC 3.1.2.2). Catalysed by acyl-coenzyme A thioesterase 1/2/4: TBLA0H02360.
* Palmitoyl-CoA => 3-Oxostearoyl-CoA + CO2 + CoA. Malonyl-CoA + Palmitoyl-CoA <=> 3-Oxostearoyl-CoA + CoA + CO2 (R07758, EC 2.3.1.199). Catalysed by fatty acid elongase 2: TBLA0J01230 (TBLA_0J01230); fatty acid elongase 3: TBLA0I02760 (TBLA_0I02760).
* 3-Oxostearoyl-CoA + NADPH + H+ => NADP+ + 3-Hydroxyoctadecanoyl-CoA. 3-Oxostearoyl-CoA + NADPH + H+ <=> 3-Hydroxyoctadecanoyl-CoA + NADP+ (R07759, EC 1.1.1.330). Catalysed by 17beta-estradiol 17-dehydrogenase / very-long-chain 3-oxoacyl-CoA reductase: TBLA0H03430 (TBLA_0H03430).
* 3-Hydroxyoctadecanoyl-CoA => (2E)-Octadecenoyl-CoA. 3-Hydroxyoctadecanoyl-CoA <=> (2E)-Octadecenoyl-CoA + H2O (R07760, EC 4.2.1.134). Catalysed by very-long-chain (3R)-3-hydroxyacyl-CoA dehydratase: TBLA0C02950 (TBLA_0C02950).
* NADPH + H+ + (2E)-Octadecenoyl-CoA => Stearoyl-CoA. (2E)-Octadecenoyl-CoA + NADPH + H+ <=> Stearoyl-CoA + NADP+ (R07761, EC 1.3.1.93). Catalysed by very-long-chain enoyl-CoA reductase: TBLA0B01660 (TBLA_0B01660).
* Stearoyl-CoA => Oleoyl-CoA. Stearoyl-CoA + 2 Ferrocytochrome b5 + Oxygen + 2 H+ <=> Oleoyl-CoA + 2 Ferricytochrome b5 + 2 H2O (R02222, EC 1.14.19.1). Catalysed by stearoyl-CoA desaturase (Delta-9 desaturase): TBLA0C06220 (TBLA_0C06220).
* Oleoyl-CoA => (9Z)-Octadecenoic acid. Oleoyl-CoA + H2O <=> CoA + (9Z)-Octadecenoic acid (R08176, EC 3.1.2.2). Catalysed by acyl-coenzyme A thioesterase 1/2/4: TBLA0H02360.
* gamma-Linolenoyl-CoA => (6Z,9Z,12Z)-Octadecatrienoic acid. gamma-Linolenoyl-CoA + H2O <=> CoA + (6Z,9Z,12Z)-Octadecatrienoic acid (R08181, EC 3.1.2.2). Catalysed by acyl-coenzyme A thioesterase 1/2/4: TBLA0H02360.
* Linoleoyl-CoA => Linoleate. Linoleoyl-CoA + H2O <=> CoA + Linoleate (R08177, EC 3.1.2.2). Catalysed by acyl-coenzyme A thioesterase 1/2/4: TBLA0H02360.
* (9Z,12Z,15Z)-Octadecatrienoyl-CoA => (9Z,12Z,15Z)-Octadecatrienoic acid. (9Z,12Z,15Z)-Octadecatrienoyl-CoA + H2O <=> CoA + (9Z,12Z,15Z)-Octadecatrienoic acid (R08178, EC 3.1.2.2). Catalysed by acyl-coenzyme A thioesterase 1/2/4: TBLA0H02360.
* Stearoyl-CoA => Octadecanoic acid. Stearoyl-CoA + H2O <=> CoA + Octadecanoic acid (R08174, EC 3.1.2.2). Catalysed by acyl-coenzyme A thioesterase 1/2/4: TBLA0H02360.
* Eicosanoyl-CoA => Icosanoic acid. Eicosanoyl-CoA + H2O <=> CoA + Icosanoic acid (R08175, EC 3.1.2.2). Catalysed by acyl-coenzyme A thioesterase 1/2/4: TBLA0H02360.
* (5Z,8Z,11Z,14Z,17Z)-Icosapentaenoyl-CoA => (5Z,8Z,11Z,14Z,17Z)-Icosapentaenoic acid. (5Z,8Z,11Z,14Z,17Z)-Icosapentaenoyl-CoA + H2O <=> CoA + (5Z,8Z,11Z,14Z,17Z)-Icosapentaenoic acid (R08179, EC 3.1.2.2). Catalysed by acyl-coenzyme A thioesterase 1/2/4: TBLA0H02360.
* 8,11,14-Eicosatrienoyl-CoA => Dihomo-gamma-linolenate. 8,11,14-Eicosatrienoyl-CoA + H2O <=> CoA + Dihomo-gamma-linolenate (R08182, EC 3.1.2.2). Catalysed by acyl-coenzyme A thioesterase 1/2/4: TBLA0H02360.
* Arachidonyl-CoA => Arachidonate. Arachidonyl-CoA + H2O <=> CoA + Arachidonate (R08183, EC 3.1.2.2). Catalysed by acyl-coenzyme A thioesterase 1/2/4: TBLA0H02360.
* Palmitoyl-CoA => Palmitoleoyl-CoA. Palmitoyl-CoA + 2 Ferrocytochrome b5 + Oxygen + 2 H+ <=> Palmitoleoyl-CoA + 2 Ferricytochrome b5 + 2 H2O (R12173, EC 1.14.19.1). Catalysed by stearoyl-CoA desaturase (Delta-9 desaturase): TBLA0C06220.

[Modules complete in this genome]
* Fatty acid elongation in endoplasmic reticulum (M00415)
